Pathway: Viral carcinogenesis - Panthera leo (lion)
KEGG pathway plez05203
Organism: Panthera leo (lion) (Eukaryotes > Animals > Mammals > Carnivora)
Projected from a reference pathway through KEGG orthologs, so not all of it need apply to this organism.
Class: Human Diseases > Cancer: overview

## Interactions and regulation (reference wiring, genes placed by orthology)
  Key: -> activation, -| inhibition, => induced expression, =| repressed expression, --- binding, -+- dissociation, ..> indirect effect, -/- lost interaction, ... state change.
  MDM2 -| TP53
  CREBBP/EP300 -| TP53
  PSMC1/122219085 [PSMC1] -| RB1

## Genes
  PKM (122221833): pyruvate kinase [K00873; EC 2.7.1.40]
  PIK3CA (122198690): phosphatidylinositol-4,5-bisphosphate 3-kinase catalytic subunit alpha/beta/delta [K00922; EC 2.7.1.153]
  PIK3CD (122227659): phosphatidylinositol-4,5-bisphosphate 3-kinase catalytic subunit alpha/beta/delta [K00922; EC 2.7.1.153]
  PIK3CB (122229483): phosphatidylinositol-4,5-bisphosphate 3-kinase catalytic subunit alpha/beta/delta [K00922; EC 2.7.1.153]
  CDK1 (122202497): cyclin-dependent kinase 1 [K02087; EC 2.7.11.22, 2.7.11.23]
  CDK4 (122224752): cyclin-dependent kinase 4 [K02089; EC 2.7.11.22]
  CDK6 (122207690): cyclin-dependent kinase 6 [K02091; EC 2.7.11.22]
  ATP6V0D1 (122207617): V-type H+-transporting ATPase subunit d [K02146]
  ATP6V0D2 (122210781): V-type H+-transporting ATPase subunit d [K02146]
  BAD (122200085): Bcl-2-antagonist of cell death [K02158]
  BAX (122207795): apoptosis regulator BAX [K02159]
  CASP3 (122217378): caspase 3 [K02187; EC 3.4.22.56]
  CDK2 (122224672): cyclin-dependent kinase 2 [K02206; EC 2.7.11.22]
  CHEK1 (122199660): serine/threonine-protein kinase CHEK1 [K02216; EC 2.7.11.1]
  POLB (122217579): DNA polymerase beta [K02330; EC 2.7.7.7, 4.2.99.-]
  NFKB1 (122218004): nuclear factor NF-kappa-B p105 subunit [K02580]
  PIK3R2 (122214173): phosphoinositide-3-kinase regulatory subunit alpha/beta/delta [K02649]
  PIK3R1 (122220865): phosphoinositide-3-kinase regulatory subunit alpha/beta/delta [K02649]
  122226940: phosphoinositide-3-kinase regulatory subunit alpha/beta/delta [K02649]
  HRAS (122199586): GTPase HRas [K02833]
  122219085: 26S proteasome regulatory subunit T2 [K03062]
  PSMC1 (122223047): 26S proteasome regulatory subunit T2 [K03062]
  TBPL1 (122220398): transcription initiation factor TFIID TATA-box-binding protein [K03120]
  TBP (122220623): transcription initiation factor TFIID TATA-box-binding protein [K03120]
  TBPL2 (122221339): transcription initiation factor TFIID TATA-box-binding protein [K03120]
  GTF2A2 (122221968): transcription initiation factor TFIIA small subunit [K03123]
  GTF2B (122227893): transcription initiation factor TFIIB [K03124]
  GTF2E1 (122229508): transcription initiation factor TFIIE subunit alpha [K03136]
  GTF2E2 (122217469): transcription initiation factor TFIIE subunit beta [K03137]
  GTF2H1 (122201468): transcription initiation factor TFIIH subunit 1 [K03141]
  122221273: transcription initiation factor TFIIH subunit 2 [K03142]
  GTF2H3 (122203585): transcription initiation factor TFIIH subunit 3 [K03143]
  GTF2H4 (122219663): transcription initiation factor TFIIH subunit 4 [K03144]
  LTBR (122224145): lymphotoxin beta receptor TNFR superfamily member 3 [K03159]
  TRADD (122207942): tumor necrosis factor receptor type 1-associated DEATH domain protein [K03171]
  TRAF1 (122205046): TNF receptor-associated factor 1 [K03172]
  TRAF2 (122204872): TNF receptor-associated factor 2 [K03173; EC 2.3.2.27]
  TRAF3 (122223157): TNF receptor-associated factor 3 [K03174]
  CDC20 (122226833): cell division cycle 20, cofactor of APC complex [K03363]
  SKP2 (122227462): F-box and leucine-rich repeat protein 1 (S-phase kinase-associated protein 2) [K03875]
  122213849: complement C3-like [K03990]
  122214260: C-C chemokine receptor type 3 [K04178]
  CCR4 (122198595): C-C chemokine receptor type 4 [K04179]
  122214262: C-C chemokine receptor type 5 [K04180]
  CCR8 (122198831): C-C chemokine receptor type 8 [K04183]
  PRKACA (122214051): protein kinase A [K04345; EC 2.7.11.11]
  PRKACB (122227724): protein kinase A [K04345; EC 2.7.11.11]
  GRB2 (122207289): growth factor receptor-bound protein 2 [K04364]
  MAPK1 (122203763): mitogen-activated protein kinase 1/3 [K04371; EC 2.7.11.24]
  MAPK3 (122209715): mitogen-activated protein kinase 1/3 [K04371; EC 2.7.11.24]
  ATF4 (122225150): cyclic AMP-dependent transcription factor ATF-4 [K04374]
  RAC1 (122210076): Ras-related C3 botulinum toxin substrate 1 [K04392]
  CASP8 (122226484): caspase 8 [K04398; EC 3.4.22.61]
  MAPKAPK2 (122211397): mitogen-activated protein kinase-activated protein kinase 2 [K04443; EC 2.7.11.1]
  JUN (122227677): transcription factor AP-1 [K04448]
  ATF2 (122226271): cyclic AMP-dependent transcription factor ATF-2 [K04450]
  TP53 (122206426): tumor protein p53 [K04451]
  NFKB2 (122202826): nuclear factor of kappa light polypeptide gene enhancer in B-cells 2 [K04469]
  CREBBP (122209604): E1A/CREB-binding protein [K04498; EC 2.3.1.48]
  EP300 (122225168): E1A/CREB-binding protein [K04498; EC 2.3.1.48]
  CCND1 (122199681): G1/S-specific cyclin-D1 [K04503]
  RHOA (122214341): Ras homolog gene family, member A [K04513]
  RBL1 (122215578): retinoblastoma-like protein 1 [K04681]
  122205666: cyclin-dependent kinase inhibitor 2B [K04685]
  STAT3 (122205914): signal transducer and activator of transcription 3 [K04692]
  IRF9 (122222381): interferon regulatory factor 9 [K04693]
  NFKBIA (122222464): NF-kappa-B inhibitor alpha [K04734]
  RELA (122199286): transcription factor p65 [K04735]
  IL6ST (122220062): interleukin 6 signal transducer [K05060]
  IRF3 (122208354): interferon regulatory factor 3 [K05411]
  ACTN4 (122208842): (RefSeq) alpha-actinin-4 [K05699]
  ACTN1 (122222862): (RefSeq) alpha-actinin-1 isoform X1 [K05699]
  SRC (122215572): tyrosine-protein kinase Src [K05704; EC 2.7.10.2]
  PXN (122204243): paxillin [K05760]
  GSN (122204677): (RefSeq) gelsolin isoform X1 [K05768]
  SCIN (122213483): (RefSeq) adseverin [K05768]
  LYN (122210563): tyrosine-protein kinase Lyn [K05854; EC 2.7.10.2]
  SYK (122205142): spleen tyrosine kinase [K05855; EC 2.7.10.2]
  CREB1 (122226550): cyclic AMP-responsive element-binding protein 1 [K05870]
  RBPJL (122214835): recombining binding protein suppressor of hairless [K06053]
  RBPJ (122218551): recombining binding protein suppressor of hairless [K06053]
  KAT2B (122198786): histone acetyltransferase [K06062; EC 2.3.1.48]
  KAT2A (122205926): histone acetyltransferase [K06062; EC 2.3.1.48]
  SNW1 (122222993): SNW domain-containing protein 1 [K06063]
  HDAC2 (122220300): histone deacetylase 1/2 [K06067; EC 3.5.1.98]
  HDAC1 (122226988): histone deacetylase 1/2 [K06067; EC 3.5.1.98]
  RB1 (122206562): retinoblastoma-associated protein [K06618]
  122204933: cyclin-dependent kinase inhibitor 2A [K06621]
  CDKN1B (122224265): cyclin-dependent kinase inhibitor 1B [K06624]
  CDKN1A (122219837): cyclin-dependent kinase inhibitor 1A [K06625]
  CCNE1 (122208564): G1/S-specific cyclin-E1 [K06626]
  CCNE2 (122211278): G1/S-specific cyclin-E1 [K06626]
  CCNA2 (122217900): cyclin-A [K06627]
  CCNA1 (122228714): cyclin-A [K06627]
  122205410: 14-3-3 protein epsilon [K06630]
  YWHAE (122206864): 14-3-3 protein epsilon [K06630]
  MDM2 (122224813): E3 ubiquitin-protein ligase Mdm2 [K06643; EC 2.3.2.27]
  MAD1L1 (122209448): mitotic spindle assembly checkpoint protein MAD1 [K06679]
  122219667: DLA class I histocompatibility antigen, A9/A9 alpha chain-like [K06751]
  122219668: DLA class I histocompatibility antigen, A9/A9 alpha chain-like [K06751]
  122219678: class I histocompatibility antigen, Gogo-B*0103 alpha chain-like isoform X1 [K06751]
  KRAS (122224356): GTPase KRas [K07827]
  NRAS (122228482): GTPase NRas [K07828]
  RASA2 (122230122): Ras GTPase-activating protein 2 [K08053]
  HPN (122208224): hepsin [K08665; EC 3.4.21.106]
  CREB5 (122209186): cyclic AMP-responsive element-binding protein 5 [K09047]
  CREB3L1 (122200155): cyclic AMP-responsive element-binding protein 3 [K09048]
  CREB3 (122204981): cyclic AMP-responsive element-binding protein 3 [K09048]
  CREB3L4 (122211899): cyclic AMP-responsive element-binding protein 3 [K09048]
  CREB3L2 (122212132): cyclic AMP-responsive element-binding protein 3 [K09048]
  CREB3L3 (122213267): cyclic AMP-responsive element-binding protein 3 [K09048]
  ATF6B (122219725): cyclic AMP-dependent transcription factor ATF-6 beta [K09049]
  REL (122216085): c-Rel proto-oncogene protein [K09254]
  IRF7 (122199409): interferon regulatory factor 7 [K09447]
  DNAJA3 (122209820): DnaJ homolog subfamily A member 3 [K09504]
  TRAF5 (122211458): TNF receptor-associated factor 5 [K09849]
  PMAIP1 (122203415): phorbol-12-myristate-13-acetate-induced protein 1 [K10131]
  CCND2 (122224124): G1/S-specific cyclin-D2 [K10151]
  CCND3 (122219907): G1/S-specific cyclin-D3 [K10152]
  UBE3A (122221725): ubiquitin-protein ligase E3 A [K10587; EC 2.3.2.26]
  DDB1 (122200476): DNA damage-binding protein 1 [K10610]
  UBR4 (122227298): E3 ubiquitin-protein ligase UBR4 [K10691; EC 2.3.2.27]
  JAK1 (122227480): Janus kinase 1 [K11217; EC 2.7.10.2]
  JAK3 (122214160): Janus kinase 3 [K11218; EC 2.7.10.2]
  122205911: signal transducer and activator of transcription 5A [K11223]
  STAT5B (122205913): signal transducer and activator of transcription 5B [K11224]
  122215784: histone H2B type 3-B [K11252]
  122219426: histone H2B type 1-C/E/F/G/I [K11252]
  122219430: histone H2B type 1-K [K11252]
  122228639: histone H2B type 2-E-like [K11252]
  122219402: histone H4-like [K11254]
  HDAC3 (122219461): histone deacetylase 3 [K11404; EC 3.5.1.98]
  HDAC5 (122205956): histone deacetylase 4/5 [K11406; EC 3.5.1.98]
  HDAC4 (122226861): histone deacetylase 4/5 [K11406; EC 3.5.1.98]
  HDAC7 (122224472): histone deacetylase 7 [K11408; EC 3.5.1.98]
  HDAC9 (122208527): histone deacetylase 9 [K11409; EC 3.5.1.98]
  HDAC11 (122204388): histone deacetylase 11 [K11418; EC 3.5.1.98]
  122212626: ATP-dependent RNA helicase DDX3X isoform X1 [K11594; EC 5.6.2.7]
  USP7 (122210348): ubiquitin carboxyl-terminal hydrolase 7 [K11838; EC 3.4.19.12]
  DLG1 (122230113): disks large protein 1 [K12076]
  EGR2 (122202604): early growth response protein 2 [K12496]
  EGR3 (122217523): early growth response protein 3 [K12497]
  HNRNPK (122205205): heterogeneous nuclear ribonucleoprotein K isoform X1 [K12886]
  BAK1 (122219783): Bcl-2 homologous antagonist/killer [K14021]
  VDAC3 (122217578): voltage-dependent anion channel protein 3 [K15041]
  VAC14 (122208591): vacuole morphology and inheritance protein 14 [K15305]
  RANBP1 (122203745): Ran-binding protein 1 [K15306]
  SP100 (122226749): nuclear body protein Sp100 [K15413]
  SND1 (122210889): staphylococcal nuclease domain-containing protein 1 [K15979]
  SCRIB (122210934): protein scribble [K16175]
  EIF2AK2 (122216421): eukaryotic translation initiation factor 2-alpha kinase 2 [K16195; EC 2.7.11.1]
  122203580: 14-3-3 protein beta/theta/zeta [K16197]
  122207768: 14-3-3 protein beta/theta/zeta [K16197]
  YWHAZ (122211304): 14-3-3 protein beta/theta/zeta [K16197]
  YWHAB (122215497): 14-3-3 protein beta/theta/zeta [K16197]
  YWHAQ (122216634): 14-3-3 protein beta/theta/zeta [K16197]
  YWHAH (122203615): 14-3-3 protein gamma/eta [K16198]
  YWHAG (122209424): 14-3-3 protein gamma/eta [K16198]
  RBL2 (122209123): retinoblastoma-like protein 2 [K16332]
  HDAC10 (122225288): histone deacetylase 10 [K18671; EC 3.5.1.98]
